D-alanine biosynthesis in Serpentinimonas maccroryi

Class: Amino-acid biosynthesis. Proteins placed by automatic annotation (unreviewed entries).

Sub-pathway: D-alanine from L-alanine
Step 1 of 1: alanine racemase (EC 5.1.1.1). Genes: SMCB_2155 (A0A060NXZ6)
  L-alanine = D-alanine [RHEA:20249]
